MapMan bin: Photosynthesis > calvin cycle > ribulose-1,5-bisphosphat carboxylase/oxygenase (RuBisCo) activity > RuBisCo regulation > xylulose-1,5-bisphosphate phosphatase (CbbY)
Species: Sorghum bicolor
Database: MapMan bin assignment (PLAZA 5.0)
Identifier: 1.2.1.3.3
Parent bin: Photosynthesis > calvin cycle > ribulose-1,5-bisphosphat carboxylase/oxygenase (RuBisCo) activity > RuBisCo regulation

Genes assigned to this bin (1):
- LOC8055015 (CBBY-like protein)
